Organism: Fusarium heterosporum. Proteins placed by automatic annotation (unreviewed entries).

Sub-pathway: sirohydrochlorin from precorrin-2
Step 1 of 1: precorrin-2 dehydrogenase (EC 1.3.1.76). Genes: FHETE_6202 (A0A8H5WKS4)
  precorrin-2 + NAD(+) = sirohydrochlorin + NADH + 2 H(+) [RHEA:15613]

Pathway: siroheme biosynthesis (porphyrin-containing compound metabolism) in Fusarium heterosporum.
